Organism: Mola mola. Proteins placed by automatic annotation (unreviewed entries).

Sub-pathway: allantoate from (S)-allantoin
Step 1 of 1: allantoinase (EC 3.5.2.5). Genes: ENSMMOG00000007026.1 (A0A3Q3WAP7)
  (S)-allantoin + H2O = allantoate + H(+) [RHEA:17029]

Pathway: (S)-allantoin degradation (nitrogen metabolism) in Mola mola.
